EMBL GEMs Saccharothrix espanaensis DSM 44229 type strain DSM 44229: Alanine and Aspartate Metabolism
Organism: Saccharothrix espanaensis DSM 44229 type strain DSM 44229
7 reactions and 11 genes.
The model file names no subsystems; reactions are grouped by the subsystem or pathway that their identifiers have in BiGG, VMH, KEGG or MetaCyc, so a group may be only a fragment of its pathway.

1. Alanine racemase (ALAR), EC 5.1.1.1
   L-Alanine ⇌ D-Alanine  (cytosol)
   Genes: WP_041315535.1

2. D-Amino acid dehydrogenase (DAAD), EC 1.4.99.1
   D-Alanine + FAD + H2O → FADH2 + Ammonium + Pyruvate  (cytosol)
   Genes: WP_015100236.1

3. L-alanine transaminase (ALATA_L), EC 2.6.1.2
   2-Oxoglutarate + L-Alanine ⇌ L-Glutamate + Pyruvate  (cytosol)
   Genes: WP_015098299.1 or WP_015101594.1 or WP_015102658.1

4. Aspartate transaminase (ASPTA), EC 2.6.1.1
   2-Oxoglutarate + L-Aspartate ⇌ L-Glutamate + Oxaloacetate  (cytosol)
   Genes: WP_015098299.1 or WP_015105296.1 or WP_015105599.1 or WP_041318814.1

5. L-asparaginase (ASNNpp), EC 3.5.1.38
   L-Asparagine + H2O → L-Aspartate + Ammonium  (periplasm)

6. Asparagine synthase (glutamine-hydrolysing) (ASNS1), EC 6.3.5.4
   L-Aspartate + ATP + L-Glutamine + H2O → AMP + L-Asparagine + L-Glutamate + H+ + Diphosphate  (cytosol)
   Genes: WP_015099053.1 or WP_041314120.1

7. L-aspartate oxidase (ASPO1), EC 1.4.3.2
   L-Aspartate + H2O + O2 → Hydrogen peroxide + Ammonium + Oxaloacetate  (cytosol)
   Genes: WP_015104217.1

Genes: WP_041315535.1, WP_015098299.1, WP_015101594.1, WP_015102658.1, WP_015099053.1, WP_041314120.1, WP_015104217.1, WP_015105296.1, WP_015105599.1, WP_041318814.1, WP_015100236.1